Calvin cycle in Tritonibacter aquimaris

Class: Carbohydrate biosynthesis. Proteins placed by automatic annotation (unreviewed entries).

Other members. Genes: GG681_14410 (A0A844AN30)
